Pentose and glucuronate interconversion in Szabonella alba

Class: Carbohydrate metabolism. Proteins placed by automatic annotation (unreviewed entries).

Member: mannonate dehydratase (EC 4.2.1.8). Genes: uxuA (JL811_07985, A0A8K0XZI6)
  D-mannonate = 2-dehydro-3-deoxy-D-gluconate + H2O [RHEA:20097]
Member: glucuronate isomerase (EC 5.3.1.12). Genes: uxaC (JL811_08025, A0A8K0V878)
  aldehydo-D-galacturonate = keto-D-tagaturonate [RHEA:27702]
  D-glucuronate = D-fructuronate [RHEA:13049]
